Organism: Medicago truncatula
Source: MapMan bin assignment (PLAZA 5.0)

Genes assigned to this bin (5):
Medtr2g084875, Medtr2g088130, Medtr4g055310, Medtr4g061070, Medtr4g132250

MapMan bin: Amino acid metabolism > biosynthesis > shikimate family > phenylalanine and tyrosine > arogenate dehydratase (ADT)
Identifier: 4.1.5.2.4
Parent bin: Amino acid metabolism > biosynthesis > shikimate family > phenylalanine and tyrosine
